Pathway: Ascorbate and aldarate metabolism - Alloactinosynnema sp. L-07
KEGG pathway alo00053
Organism: Alloactinosynnema sp. L-07 (Prokaryotes > Bacteria > Actinomycetota > Alloactinosynnema)
Derived from the reference map by orthology, which does not show that the pathway is active here.
Class: Metabolism > Carbohydrate metabolism

Reactions:
  UDP-glucose => UDP-glucuronate. UDP-glucose + H2O + 2 NAD+ <=> UDP-glucuronate + 2 NADH + 2 H+ (R00286, EC 1.1.1.22). Catalysed by UDPglucose 6-dehydrogenase: CRK60311.
  L-Xylulose 5-phosphate => L-Ribulose 5-phosphate. L-Ribulose 5-phosphate <=> L-Xylulose 5-phosphate (R03244, EC 5.1.3.22). Catalysed by L-ribulose-5-phosphate 3-epimerase: CRK59494.
  D-Glucuronolactone <=> D-Glucarate. D-Glucuronolactone + NAD+ + 2 H2O <=> D-Glucarate + NADH + H+ (R02957, EC 1.2.1.3). Catalysed by aldehyde dehydrogenase (NAD+): CRK55372, CRK59560, CRK59835.
  2,5-Dioxopentanoate <=> 2-Oxoglutarate. 2,5-Dioxopentanoate + NADP+ + H2O <=> 2-Oxoglutarate + NADPH + H+ (R00264, EC 1.2.1.3). Catalysed by aldehyde dehydrogenase (NAD+): CRK55372, CRK59560, CRK59835.
